Protein export - Yersinia kristensenii
KEGG pathway yki03060
Organism: Yersinia kristensenii (Prokaryotes > Bacteria > Enterobacteria > Yersinia)
Projected from a reference pathway through KEGG orthologs, so not all of it need apply to this organism.
Class: Genetic Information Processing > Folding, sorting and degradation

The protein export is the active transport of proteins from the cytoplasm to the exterior of the cell, or to the periplasmic compartment in Gram-negative bacteria. The sec dependent pathway is the general protein export system that transports newly synthesized proteins into or across the cell membrane. The translocation channel is formed from a conserved trimeric membrane protein complex, called the Sec61/SecY complex. The twin-arginine translocation (Tat) pathway is another protein transport system that transports folded proteins in bacteria, archaea, and chloroplasts. Many Tat systems comprise three functionally different membrane proteins, TatA, TatB, and TatC, but TatA and TatE seem to have overlapping functions, with TatA having by far the more important role.

Genes:
- secY (HRD70_02970): preprotein translocase subunit SecY [K03076]
- secE (HRD70_02790): preprotein translocase subunit SecE [K03073]
- secG (HRD70_07090): preprotein translocase subunit SecG [K03075]
- secD (HRD70_21070): protein translocase subunit SecD [K03072]
- secF (HRD70_21065): protein translocase subunit SecF [K03074]
- yajC (HRD70_21075): preprotein translocase subunit YajC [K03210]
- yidC (HRD70_04300): membrane protein insertase YidC [K03217]
- secA (HRD70_08320): preprotein translocase subunit SecA [K03070; EC 7.4.2.8]
- secB (HRD70_04920): protein-export chaperone SecB [K03071]
- secM (HRD70_08315): secA regulator SecM [K13301]
- ffh (HRD70_09190): signal recognition particle protein [K03106; EC 3.6.5.4]
- ftsY (HRD70_05680): signal recognition particle-docking protein FtsY [K03110]
- tatA (HRD70_05860): Sec-independent protein translocase subunit TatA [K03116]
- tatB (HRD70_05865): Sec-independent protein translocase subunit TatB [K03117]
- tatC (HRD70_05870): Sec-independent protein translocase subunit TatC [K03118]
- tatA (HRD70_20070): Sec-independent protein translocase subunit TatA [K03425]
- lepB (HRD70_09875): signal peptidase I [K03100; EC 3.4.21.89]
- lspA (HRD70_08020): signal peptidase II [K03101; EC 3.4.23.36]
